Carbohydrate-active enzymes of one genome, by CAZy family (locus or protein name [GenBank protein]).
Glycoside Hydrolases (GH) in 41 proteins; GlycosylTransferases (GT) in 59 proteins; Carbohydrate Esterases (CE) in 19 proteins; Carbohydrate-Binding Modules (CBM) in 5 proteins

GH3
  OCU901_45540 (LpqI) [BGQ15748.1]
  OCU901_46220 [BGQ15816.1]
GH5
  OCU901_30510 [BGQ14245.1]
  OCU901_02760 [BGQ11470.1]
GH6
  OCU901_02680 [BGQ11462.1]
GH13
  OCU901_14220 (GlgE) [BGQ12616.1]
  OCU901_25910 [BGQ13785.1]
  OCU901_15660 [BGQ12760.1]
  OCU901_47280 (TreS) [BGQ15922.1]
  OCU901_21630 (TreY) [BGQ13357.1]
GH15
  OCU901_22780 [BGQ13472.1]
  OCU901_16440 [BGQ12838.1]
GH16
  OCU901_26630 [BGQ13857.1]
  OCU901_44800 [BGQ15674.1]
GH38
  OCU901_41440 [BGQ15338.1]
GH57
  OCU901_34820 [BGQ14676.1]
GH65
  OCU901_39520 [BGQ15146.1]
GH76
  OCU901_44220 [BGQ15616.1]
GH77
  OCU901_24970 (MalQ) [BGQ13691.1]
GH92
  OCU901_41890 [BGQ15383.1]
GH172
  OCU901_03060 [BGQ11500.1]
GH176
  OCU901_08700 [BGQ12064.1]
GH178
  OCU901_26670 [BGQ13861.1]
GH183
  OCU901_08810 [BGQ12075.1]
  OCU901_02740 [BGQ11468.1]
  OCU901_03360 [BGQ11530.1]
GHnc
  OCU901_26700 [BGQ13864.1]
  OCU901_26110 (RpfC) [BGQ13805.1]
  OCU901_10860 (RpfB) [BGQ12280.1]
  OCU901_34250 (fragment) [BGQ14619.1]
  OCU901_15240 [BGQ12718.1]
  OCU901_11010 [BGQ12295.1]
  OCU901_51110 (fragment) [BGQ16305.1]
  OCU901_08390 [BGQ12033.1]
  OCU901_13020 [BGQ12496.1]
  OCU901_15850 (fragment) [BGQ12779.1]
  OCU901_05850 [BGQ11779.1]
GT1
  OCU901_21170 (fragment) [BGQ13311.1]
  OCU901_10710 (fragment) [BGQ12265.1]
  OCU901_10700 (PssD) (fragment) [BGQ12264.1]
  OCU901_35960 [BGQ14790.1]
  OCU901_32210 [BGQ14415.1]
  OCU901_32510 [BGQ14445.1]
  OCU901_21130 [BGQ13307.1]
  OCU901_21090 [BGQ13303.1]
  OCU901_26770 [BGQ13871.1]
  OCU901_21100 (fragment) [BGQ13304.1]
GT2
  OCU901_02280 (Glft1) [BGQ11422.1]
  OCU901_36870 [BGQ14881.1]
  OCU901_21260 [BGQ13320.1]
  OCU901_28740 [BGQ14068.1]
  OCU901_21160 [BGQ13310.1]
  OCU901_42400 [BGQ15434.1]
  OCU901_04260 [BGQ11620.1]
  OCU901_41090 (MftF) [BGQ15303.1]
  OCU901_02010 (Glft2) [BGQ11395.1]
  OCU901_36840 [BGQ14878.1]
  OCU901_38360 (WbbL) [BGQ15030.1]
GT4
  OCU901_26690 [BGQ13863.1]
  OCU901_30080 (PimB) [BGQ14202.1]
  OCU901_12890 (GlgA) [BGQ12483.1]
  OCU901_10730 [BGQ12267.1]
  OCU901_42990 (MshA) [BGQ15493.1]
  OCU901_08690 [BGQ12063.1]
  OCU901_34830 [BGQ14677.1]
  OCU901_45790 [BGQ15773.1]
  OCU901_36650 [BGQ14859.1]
  OCU901_18950 (PimA) (fragment) [BGQ13089.1]
  OCU901_42210 (MgtA) [BGQ15415.1]
  OCU901_10650 [BGQ12259.1]
  OCU901_18250 [BGQ13019.1]
  OCU901_36830 [BGQ14877.1]
GT9
  OCU901_36880 [BGQ14882.1]
  OCU901_36920 [BGQ14886.1]
GT20
  OCU901_05700 (OtsA) [BGQ11764.1]
GT28
  OCU901_29790 (MurG) [BGQ14173.1]
GT35
  OCU901_14230 [BGQ12617.1]
GT39
  OCU901_10540 [BGQ12248.1]
GT51
  OCU901_00710 (Pona1) [BGQ11265.1]
  OCU901_03850 (Pona2) [BGQ11579.1]
GT53
  OCU901_02150 (EmbB) [BGQ11409.1]
  OCU901_09300 [BGQ12124.1]
  OCU901_02160 (EmbA) [BGQ11410.1]
  OCU901_02200 (EmbC) [BGQ11414.1]
GT81
  OCU901_12860 [BGQ12480.1]
GT83
  OCU901_22350 [BGQ13429.1]
  OCU901_44790 [BGQ15673.1]
GT85
  OCU901_02210 [BGQ11415.1]
GT87
  OCU901_12320 [BGQ12426.1]
  OCU901_30010 (fragment) [BGQ14195.1]
GT89
  OCU901_02040 (AftB) [BGQ11398.1]
GT119
  OCU901_00230 (RodA) [BGQ11217.1]
  OCU901_29800 (FtsW) [BGQ14174.1]
GTnc
  OCU901_21190 [BGQ13313.1]
  OCU901_10720 [BGQ12266.1]
  OCU901_36820 [BGQ14876.1]
CE1
  OCU901_08980 (fragment) [BGQ12092.1]
  OCU901_47250 (Ag85C) [BGQ15919.1]
  OCU901_02050 (Ag85A) [BGQ11399.1]
  OCU901_26130 (Ag85B) [BGQ13807.1]
  OCU901_02060 [BGQ11400.1]
CE4
  OCU901_11560 [BGQ12350.1]
CE5
  OCU901_39970 (Cut4) [BGQ15191.1]
  OCU901_26650 [BGQ13859.1]
  OCU901_39960 [BGQ15190.1]
  OCU901_26830 (Cfp21) [BGQ13877.1]
  OCU901_03110 [BGQ11505.1]
  OCU901_47600 [BGQ15954.1]
  OCU901_15530 (Cfp21) [BGQ12747.1]
  OCU901_24720 (Cut1) [BGQ13666.1]
  OCU901_38880 [BGQ15082.1]
  OCU901_31000 [BGQ14294.1]
CE9
  OCU901_39110 (NagA) [BGQ15105.1]
CE14
  OCU901_11440 (McA) [BGQ12338.1]
  OCU901_12430 (MshB) [BGQ12437.1]
CBM2
  OCU901_27130 [BGQ13907.1]
CBM48+GH13
  OCU901_37010 (GlgX) [BGQ14895.1]
  OCU901_14210 (GlgB) [BGQ12615.1]
  OCU901_21620 (TreZ) [BGQ13356.1]
  OCU901_21640 (GlgX) [BGQ13358.1]

This is Mycobacterium avium subsp. hominissuis OCU901s_S2_2s.